One subsystem of 2754725.3 (emmamglass/ProbioticsAndWomensHealth), a genome-scale metabolic model of Corynebacterium incognitum: 5 reactions and 7 genes.
The model file names no subsystems; reactions are grouped by the subsystem or pathway that their identifiers have in BiGG, VMH, KEGG or MetaCyc, so a group may be only a fragment of its pathway.
Gene identifiers with a prefix, such as wci:WS105_0555, appear to be sequence matches in KEGG and can belong to other species.

1. Biotin:CoA ligase (AMP-forming), EC 6.2.1.11, 6.3.4.10, 6.3.4.11
   BIOT + ATP → Biotinyl-5-AMP + PPi  (cytosol)
   Genes: wci:WS105_0555 or cstr:CBE89_10700

2. Biotinyl-5'-AMP:apo-[carboxylase] ligase (AMP-forming), EC 6.3.4.10, 6.3.4.11, 6.3.4.15
   Apo-[carboxylase] + Biotinyl-5-AMP ⇌ AMP + 2 H+ + Holo-[carboxylase]  (cytosol)
   Genes: wci:WS105_0555 or cstr:CBE89_10700

3. 6-Carboxyhexanoyl-Coa:L-Alanine C-Carboxyhexanoyltransferase (Decarboxylating), EC 2.3.1.47
   Pimeloyl-CoA + L-Alanine + H+ ⇌ 8-Amino-7-oxononanoate + CoA + CO2  (cytosol)
   Genes: cei:CEPID_09090 or cvt:B843_06145

4. 7,8-diaminonanoate transaminase, EC 2.6.1.62
   8-Amino-7-oxononanoate + S-Adenosyl-L-methionine ⇌ S-Adenosyl-4-methylthio-2-oxobutanoate + 7-8-Diaminononanoate  (cytosol)
   Genes: cuv:CUREI_04000

5. 7,8-Diaminononanoate:carbon-dioxide cyclo-ligase, EC 6.3.3.3
   CO2 + 7-8-Diaminononanoate + ATP → Dethiobiotin + ADP + Phosphate + 3 H+  (cytosol)
   Genes: sgl:SG1466 or cmin:NCTC10288_02493

Subsystem: Biotin metabolism